O-Antigen nucleotide sugar biosynthesis - Providencia zhejiangensis
KEGG pathway pzn00541
Organism: Providencia zhejiangensis (Prokaryotes > Bacteria > Enterobacteria > Providencia)
Projected from a reference pathway through KEGG orthologs, so not all of it need apply to this organism.
Only part of this genome's gene assignments is listed here.
Class: Metabolism > Glycan biosynthesis and metabolism

ADP-LDmanHep biosynthesis, sedoheptulose-7P => ADP-LDmanHep (module M00064, complete in this genome):
(1) Sedoheptulose 7-phosphate <=> D-glycero-beta-D-manno-Heptose 7-phosphate (R05645, EC 5.3.1.28). Catalysed by D-sedoheptulose 7-phosphate isomerase: lpcA (ACE2AM_04670).
(2) D-glycero-beta-D-manno-Heptose 7-phosphate => D-glycero-beta-D-manno-Heptose 1,7-bisphosphate. ATP + D-glycero-beta-D-manno-Heptose 7-phosphate <=> ADP + D-glycero-beta-D-manno-Heptose 1,7-bisphosphate (R05646, EC 2.7.1.167). Catalysed by D-beta-D-heptose 7-phosphate kinase / D-beta-D-heptose 1-phosphate adenosyltransferase: hldE (ACE2AM_15715).
(3) D-glycero-beta-D-manno-Heptose 1,7-bisphosphate => D-glycero-beta-D-manno-Heptose 1-phosphate. D-glycero-beta-D-manno-Heptose 1,7-bisphosphate + H2O <=> D-glycero-beta-D-manno-Heptose 1-phosphate + Orthophosphate (R05647, EC 3.1.3.82). Catalysed by D-glycero-D-manno-heptose 1,7-bisphosphate phosphatase: gmhB (ACE2AM_14820).
(4) D-glycero-beta-D-manno-Heptose 1-phosphate => ADP-D-glycero-beta-D-manno-heptose. ATP + D-glycero-beta-D-manno-Heptose 1-phosphate <=> Diphosphate + ADP-D-glycero-beta-D-manno-heptose (R05644, EC 2.7.7.70). Catalysed by D-beta-D-heptose 7-phosphate kinase / D-beta-D-heptose 1-phosphate adenosyltransferase: hldE.
(5) ADP-D-glycero-beta-D-manno-heptose <=> ADP-L-glycero-beta-D-manno-heptose (R05176, EC 5.1.3.20). Catalysed by ADP-L-glycero-D-manno-heptose 6-epimerase: rfaD (ACE2AM_18950).

CMP-KDO biosynthesis, ribulose-5P => CMP-KDO (module M00063, complete in this genome):
(1) D-Ribulose 5-phosphate <=> D-Arabinose 5-phosphate. D-Arabinose 5-phosphate <=> D-Ribulose 5-phosphate (R01530, EC 5.3.1.13). Catalysed by arabinose-5-phosphate isomerase: kdsD (ACE2AM_16285).
(2) D-Arabinose 5-phosphate => 3-Deoxy-D-manno-octulosonate 8-phosphate. 3-Deoxy-D-manno-octulosonate 8-phosphate + Orthophosphate <=> Phosphoenolpyruvate + D-Arabinose 5-phosphate + H2O (R03254, EC 2.5.1.55). Catalysed by 2-dehydro-3-deoxyphosphooctonate aldolase (KDO 8-P synthase): kdsA (ACE2AM_11040).
(3) 3-Deoxy-D-manno-octulosonate 8-phosphate => 3-Deoxy-D-manno-octulosonate. 3-Deoxy-D-manno-octulosonate 8-phosphate + H2O <=> 3-Deoxy-D-manno-octulosonate + Orthophosphate (R03350, EC 3.1.3.45). Catalysed by 3-deoxy-D-manno-octulosonate 8-phosphate phosphatase (KDO 8-P phosphatase): kdsC (ACE2AM_16290).
(4) 3-Deoxy-D-manno-octulosonate => CMP-3-deoxy-D-manno-octulosonate. CTP + 3-Deoxy-D-manno-octulosonate <=> Diphosphate + CMP-3-deoxy-D-manno-octulosonate (R03351, EC 2.7.7.38). Catalysed by 3-deoxy-manno-octulosonate cytidylyltransferase (CMP-KDO synthetase): kdsB (ACE2AM_13485).

Und-P-alpha-L-Ara4N biosynthesis, UDP-Glc => UDP-L-Ara4FN => Und-P-alpha-L-Ara4N (module M00761, complete in this genome):
(1) UDP-glucose => UDP-glucuronate. Reaction R00286.
(2) UDP-glucuronate => UDP-L-Ara4O. Reaction R07658.
(3) UDP-L-Ara4O => UDP-L-Ara4N. UDP-L-Ara4O + L-Glutamate <=> UDP-L-Ara4N + 2-Oxoglutarate (R07659, EC 2.6.1.87). Catalysed by UDP-4-amino-4-deoxy-L-arabinose-oxoglutarate aminotransferase: arnB (ACE2AM_11755).
(4) UDP-L-Ara4N => UDP-L-Ara4FN. Reaction R07660.
(5) UDP-L-Ara4FN => Undecaprenyl phosphate alpha-L-Ara4FN. UDP-L-Ara4FN + di-trans,poly-cis-Undecaprenyl phosphate <=> Undecaprenyl phosphate alpha-L-Ara4FN + UDP (R07661, EC 2.4.2.53). Catalysed by undecaprenyl-phosphate 4-deoxy-4-formamido-L-arabinose transferase: arnC (ACE2AM_11750).
(6) Undecaprenyl phosphate alpha-L-Ara4FN => Undecaprenyl phosphate alpha-L-Ara4N. Undecaprenyl phosphate alpha-L-Ara4FN + H2O <=> Undecaprenyl phosphate alpha-L-Ara4N + Formate (R07662, EC 3.5.1.-). Catalysed by undecaprenyl phosphate-alpha-L-ara4FN deformylase: arnD (ACE2AM_11740).

dTDP-D-Fuc4NAc biosynthesis, Glc-1P => dTDP-D-Fuc4NAc (module M01025, complete in this genome):
(1) D-Glucose 1-phosphate => dTDP-glucose. dTTP + D-Glucose 1-phosphate <=> Diphosphate + dTDP-glucose (R02328, EC 2.7.7.24). Catalysed by glucose-1-phosphate thymidylyltransferase: rfbA (ACE2AM_18130).
(2) dTDP-glucose => dTDP-4-oxo-6-deoxy-D-glucose. dTDP-glucose <=> dTDP-4-oxo-6-deoxy-D-glucose + H2O (R06513, EC 4.2.1.46). Catalysed by dTDP-glucose 4,6-dehydratase: rffG (ACE2AM_18135).
(3) dTDP-4-oxo-6-deoxy-D-glucose => dTDP-4-amino-4,6-dideoxy-D-galactose. dTDP-4-amino-4,6-dideoxy-D-galactose + 2-Oxoglutarate <=> dTDP-4-oxo-6-deoxy-D-glucose + L-Glutamate (R04438, EC 2.6.1.59). Catalysed by dTDP-4-amino-4,6-dideoxygalactose transaminase: rffA (ACE2AM_18120).
(4) dTDP-4-amino-4,6-dideoxy-D-galactose => dTDP-4-acetamido-4,6-dideoxy-alpha-D-galactose. Reaction R10142.

GDP-DDmanHep biosynthesis, sedoheptulose-7P => GDP-DDmanHep (module M01028, partly present):
(1) Sedoheptulose 7-phosphate <=> D-glycero-alpha-D-manno-Heptose 7-phosphate (R09769, EC 5.3.1.28). Catalysed by D-sedoheptulose 7-phosphate isomerase: lpcA.
(2) D-glycero-alpha-D-manno-Heptose 7-phosphate => D-glycero-alpha-D-manno-Heptose 1,7-bisphosphate. Reaction R09770.
(3) D-glycero-alpha-D-manno-Heptose 1,7-bisphosphate => D-glycero-alpha-D-manno-Heptose 1-phosphate. D-glycero-alpha-D-manno-Heptose 1,7-bisphosphate + H2O <=> D-glycero-alpha-D-manno-Heptose 1-phosphate + Orthophosphate (R09771, EC 3.1.3.83). Catalysed by D-glycero-D-manno-heptose 1,7-bisphosphate phosphatase: gmhB.
(4) D-glycero-alpha-D-manno-Heptose 1-phosphate => GDP-D-glycero-alpha-D-manno-heptose. Reaction R09772.

Further reactions:
UDP-N-acetyl-alpha-D-glucosamine <=> UDP-N-acetyl-D-mannosamine (R00420, EC 5.1.3.14). Catalysed by UDP-N-acetylglucosamine 2-epimerase (non-hydrolysing): wecB (ACE2AM_18145).
D-Glucose 1-phosphate <=> UDP-glucose. UTP + D-Glucose 1-phosphate <=> Diphosphate + UDP-glucose (R00289, EC 2.7.7.9). Catalysed by UTP--glucose-1-phosphate uridylyltransferase: galU (ACE2AM_03960), galU (ACE2AM_09565).
N-Acetyl-alpha-D-glucosamine 1-phosphate => UDP-N-acetyl-alpha-D-glucosamine. UTP + N-Acetyl-alpha-D-glucosamine 1-phosphate <=> Diphosphate + UDP-N-acetyl-alpha-D-glucosamine (R00416, EC 2.7.7.23). Catalysed by bifunctional UDP-N-acetylglucosamine pyrophosphorylase / glucosamine-1-phosphate N-acetyltransferase: glmU (ACE2AM_00125).

Modules complete in this genome:
CMP-KDO biosynthesis, ribulose-5P => CMP-KDO (M00063)
ADP-LDmanHep biosynthesis, sedoheptulose-7P => ADP-LDmanHep (M00064)
Und-P-alpha-L-Ara4N biosynthesis, UDP-Glc => UDP-L-Ara4FN => Und-P-alpha-L-Ara4N (M00761)
UDP-ManNAcA biosynthesis, UDP-GlcNAc => UDP-ManNAcA (M01014)
dTDP-D-Fuc4NAc biosynthesis, Glc-1P => dTDP-D-Fuc4NAc (M01025)
